Fatty acid beta-oxidation in Halalkalibacter okhensis

Class: Lipid metabolism. Proteins placed by automatic annotation (unreviewed entries).

Member: 3-hydroxyacyl-CoA dehydrogenase (EC 1.1.1.35). Genes: LQ50_05170 (A0A0B0IM49)
  a (3S)-3-hydroxyacyl-CoA + NAD(+) = a 3-oxoacyl-CoA + NADH + H(+) [RHEA:22432]
